Glycosphingolipid biosynthesis - ganglio series - Verticillium alfalfae
KEGG pathway val00604
Organism: Verticillium alfalfae (Eukaryotes > Fungi > Ascomycetes > Sordariomycetes)
Derived from the reference map by orthology, which does not show that the pathway is active here.
Class: Metabolism > Glycan biosynthesis and metabolism

Reactions
  GM2 => GM3. GM2 + H2O <=> GM3 + N-Acetyl-D-galactosamine (R06004, EC 3.2.1.52). Catalysed by hexosaminidase: VDBG_00283, VDBG_03177, VDBG_04943.

Other genes on the map
  VDBG_01737: acetyl-coenzyme A transporter 1 [K03372; EC 2.3.1.-]
